Organism: Bradyrhizobium sacchari. Proteins placed by automatic annotation (unreviewed entries).

Sub-pathway: glycine from L-serine
Step 1 of 1: glycine hydroxymethyltransferase (EC 2.1.2.1). Genes: glyA (FBZ95_103750, A0A560K6C1), glyA (FBZ95_103875, A0A560K6P6)
  (6R)-5,10-methylene-5,6,7,8-tetrahydrofolate + glycine + H2O = (6S)-5,6,7,8-tetrahydrofolate + L-serine [RHEA:15481]

Pathway: glycine biosynthesis (amino-acid biosynthesis) in Bradyrhizobium sacchari.
